7,8-dihydroneopterin triphosphate biosynthesis in Rheinheimera nanhaiensis E407-8

Class: Cofactor biosynthesis. Proteins placed by automatic annotation (unreviewed entries).

Sub-pathway: 7,8-dihydroneopterin triphosphate from GTP
Step 1 of 1: GTP cyclohydrolase I (EC 3.5.4.16). Genes: folE (RNAN_1465, I1DWR4)
  GTP + H2O = 7,8-dihydroneopterin 3'-triphosphate + formate + H(+) [RHEA:17473]
